Organism: Ananas comosus
Source: MapMan bin assignment (PLAZA 5.0)

Genes assigned to this bin (2):
- Aco016223
- Aco016225

MapMan bin: Lipid metabolism > fatty acid biosynthesis > plastidial fatty acid synthase (ptFAS) system > elongation of exogenous fatty acid chains > medium-chain acyl-ACP synthetase
Identifier: 5.1.4.6.1
Parent bin: Lipid metabolism > fatty acid biosynthesis > plastidial fatty acid synthase (ptFAS) system > elongation of exogenous fatty acid chains
